Lipid metabolism > fatty acid biosynthesis > fatty acid desaturation > electron supply
Arabidopsis thaliana, MapMan bin assignment (PLAZA 5.0)

Identifier: 5.1.7.1
Parent bin: Lipid metabolism > fatty acid biosynthesis > fatty acid desaturation
Child terms with annotated genes: Lipid metabolism > fatty acid biosynthesis > fatty acid desaturation > electron supply > NADH:cytochrome-b5 reductase (CBR1) (1); Lipid metabolism > fatty acid biosynthesis > fatty acid desaturation > electron supply > cytochrome electron shuttle hemoprotein (Cyt-b5) (5)

Lipid metabolism > fatty acid biosynthesis > fatty acid desaturation > electron supply > NADH:cytochrome-b5 reductase (CBR1) (1):
- CBR (NADH:cytochrome B5 reductase 1)

Lipid metabolism > fatty acid biosynthesis > fatty acid desaturation > electron supply > cytochrome electron shuttle hemoprotein (Cyt-b5) (5):
- CB5-D (cytochrome B5 isoform D)
- CB5-A (cytochrome B5 isoform A)
- CB5-C (cytochrome B5 isoform C)
- CB5-B (cytochrome B5 isoform B)
- CB5-E (cytochrome B5 isoform E)
